Poly-(R)-3-hydroxybutanoate biosynthesis in Halocatena pleomorpha

Class: Biopolymer metabolism. Proteins placed by automatic annotation (unreviewed entries).

Other members. Genes: phaC (EIK79_08055, A0A3P3RCP7), EIK79_08050 (A0A3P3RCW7)
